Peptidoglycan recycling in Paenibacillus solani

Class: Cell wall biogenesis. Proteins placed by automatic annotation (unreviewed entries).

Member: anhydro-N-acetylmuramic acid kinase (EC 2.7.1.170). Genes: anmK (AM231_20855, A0A0M1NIT9)
  1,6-anhydro-N-acetyl-beta-muramate + ATP + H2O = N-acetyl-D-muramate 6-phosphate + ADP + H(+) [RHEA:24952]
